Organism: Homo sapiens

Components:
1. NUDT16 (U8 snoRNA-decapping enzyme, UniProt Q96DE0)
2. NUDT16L1 (Tudor-interacting repair regulator protein, UniProt Q9BRJ7)

hu.MAP: huMAP3_07012.1
Evidence: machine learning method evidence used in automatic assertion (ECO:0008004)

Complex: Predicted complex NUDT16-NUDT16L1
Complex Portal accession: CPX-15205